Thiamine diphosphate biosynthesis in Desulfotalea psychrophila LSv54

Class: Cofactor biosynthesis. Proteins placed by automatic annotation (unreviewed entries).

Sub-pathway: thiamine phosphate from 4-amino-2-methyl-5-diphosphomethylpyrimidine and 4-methyl-5-(2-phosphoethyl)-thiazole
Step 1 of 1: thiamine phosphate synthase (EC 2.5.1.3). Genes: thiE (DP1089, Q6APA6)
  4-methyl-5-(2-phosphooxyethyl)-thiazole + 4-amino-2-methyl-5-(diphosphooxymethyl)pyrimidine + H(+) = thiamine phosphate + diphosphate [RHEA:22328]
  2-[(2R,5Z)-2-carboxy-4-methylthiazol-5(2H)-ylidene]ethyl phosphate + 4-amino-2-methyl-5-(diphosphooxymethyl)pyrimidine + 2 H(+) = thiamine phosphate + CO2 + diphosphate [RHEA:47844]
  2-(2-carboxy-4-methylthiazol-5-yl)ethyl phosphate + 4-amino-2-methyl-5-(diphosphooxymethyl)pyrimidine + 2 H(+) = thiamine phosphate + CO2 + diphosphate [RHEA:47848]

Sub-pathway: thiamine diphosphate from thiamine phosphate
Step 1 of 1: thiamine-phosphate kinase (EC 2.7.4.16). Genes: thiL (DP2270, Q6AKX6)
  thiamine phosphate + ATP = thiamine diphosphate + ADP [RHEA:15913]

Not placed at a step:
Other members. Genes: DP0916 (Q6APS9)
